Organism: Zoysia japonica ssp. nagirizaki
Source: MapMan bin assignment (PLAZA 5.0)

Genes assigned to this bin (4):
Zjn_sc00028.1.g01510.1.sm.mk, Zjn_sc00043.1.g00500.1.sm.mkhc, Zjn_sc00005.1.g07560.1.sm.mkhc, Zjn_sc00031.1.g02050.1.am.mkhc

MapMan bin: Photosynthesis > calvin cycle > fructose 1,6-bisphosphate aldolase
Identifier: 1.2.5
Parent bin: Photosynthesis > calvin cycle
